Organism: Pseudodesulfovibrio aespoeensis Aspo-2, genome GCF_000176915.2 (Thermodesulfobacteriota); 5 of 8 orthologous groups of one pathway present.

- Pgl, 6-phosphogluconolactonase (COG0363; EC 3.1.1.31): DAES_RS02630 (WP_013513489.1, 243 aa)
  6-phospho-D-glucono-1,5-lactone + H2O = 6-phospho-D-gluconate + H(+)
- Rpe, Ribulose-5-phosphate 3-epimerase (COG0036; EC 5.1.3.1): DAES_RS11145 (WP_013515127.1, 216 aa), DAES_RS12820 (WP_013515459.1, 252 aa)
  D-ribulose 5-phosphate = D-xylulose 5-phosphate
- RpiB, Ribose 5-phosphate isomerase B (COG0698; EC 5.3.1.6): DAES_RS15725 (WP_013516030.1, 146 aa)
  aldehydo-D-ribose 5-phosphate = D-ribulose 5-phosphate
- TktA, Transketolase (COG0021; EC 2.2.1.1): DAES_RS12840 (WP_013515463.1, 671 aa), DAES_RS15730 (WP_013516031.1, 655 aa)
  D-sedoheptulose 7-phosphate + D-glyceraldehyde 3-phosphate = aldehydo-D-ribose 5-phosphate + D-xylulose 5-phosphate
- TalB, Transaldolase (COG0176; EC 2.2.1.2): DAES_RS15115 (WP_013515907.1, 215 aa)
  D-sedoheptulose 7-phosphate + D-glyceraldehyde 3-phosphate = D-erythrose 4-phosphate + beta-D-fructose 6-phosphate
Not found in this genome: Zwf (COG0364), Gnd (COG0362), RpiA (COG0120)

Pathway or system: Pentose phosphate pathway.
